# Phenazine biosynthesis - Flavobacterium okayamense
KEGG pathway fok00405
Organism: Flavobacterium okayamense (Prokaryotes > Bacteria > Bacteroidota > Flavobacterium)
Projected from a reference pathway through KEGG orthologs, so not all of it need apply to this organism.
Only part of this genome's gene assignments is listed here.
Class: Metabolism > Biosynthesis of other secondary metabolites

## Reactions
* Chorismate => Anthranilate. Chorismate + L-Glutamine <=> Anthranilate + Pyruvate + L-Glutamate (R00986, EC 4.1.3.27). Catalysed by anthranilate synthase component I: trpE (KK2020170_21370); anthranilate synthase component II: pabA (KK2020170_21380).
